# Protein modification > lipidation > glycophosphatidylinositol (GPI) anchor addition > GPI pre-assembly > mannosyltransferase-I complex > stabilizing component PIG-X

Organism: Brachypodium distachyon
Source: MapMan bin assignment (PLAZA 5.0)

Genes assigned to this bin (1):
- LOC100836598 (phosphatidylinositol-glycan biosynthesis class X protein)

Identifier: 18.3.4.1.3.2
Parent bin: Protein modification > lipidation > glycophosphatidylinositol (GPI) anchor addition > GPI pre-assembly > mannosyltransferase-I complex
